Carbohydrate metabolism > oligosaccharide metabolism > galactinol-sucrose galactosyltransferase
Sequoiadendron giganteum, MapMan bin assignment (PLAZA 5.0)

Identifier: 3.4.5
Parent bin: Carbohydrate metabolism > oligosaccharide metabolism

Genes assigned to this bin (2):
- SEGI_03115
- SEGI_19248
